EMBL GEMs Aneurinibacillus migulanus DSM 2895: Murein Biosynthesis
Organism: Aneurinibacillus migulanus DSM 2895
12 reactions and 8 genes.
The model file names no subsystems; reactions are grouped by the subsystem or pathway that their identifiers have in BiGG, VMH, KEGG or MetaCyc, so a group may be only a fragment of its pathway.

1. N-Acetylneuraminate pyruvate-lyase, EC 2.5.1.56
   N-Acetyl-D-mannosamine + H2O + Phosphoenolpyruvate -> N-Acetylneuraminate + Phosphate  (cytosol)
   Genes: pseI

2. Murein D,D-carboxypeptidase (murein5p3p) (periplasm), EC 3.4.16.4
   H2O + Two linked disacharide pentapeptide and tripeptide murein units (uncrosslinked, middle of chain) -> D-Alanine + Two linked disacharide tetrapeptide and tripeptide murein units (uncrosslinked, middle of chain)  (periplasm)
   Genes: dacB

3. Murein polymerizing transglycosylase
   2 Undecaprenyl-diphospho-N-acetylmuramoyl-(N-acetylglucosamine)-L-ala-D-glu-meso-2,6-diaminopimeloyl-D-ala-D-ala [cytosol] -> 2 H+ [cytosol] + 2 Undecaprenyl diphosphate [cytosol] + Two linked disacharide pentapeptide murein units (uncrosslinked, middle of chain) [periplasm]
   Genes: AF333_RS19880 or AF333_RS09435 or AF333_RS02125 or (AF333_RS19880 and murJ)

4. Murein crosslinking transpeptidase 1A:(A2pm->D-ala) (periplasm)
   Two linked disacharide pentapeptide murein units (uncrosslinked, middle of chain) -> D-Alanine + Two disacharide linked murein units, pentapeptide crosslinked tetrapeptide (A2pm->D-ala) (middle of chain)  (periplasm)
   Genes: AF333_RS19880 or AF333_RS07380 or AF333_RS24465

5. Murein D,D-carboxypeptidase (murein5px4p) (periplasm), EC 3.4.16.4
   H2O + Two disacharide linked murein units, pentapeptide crosslinked tetrapeptide (A2pm->D-ala) (middle of chain) -> D-Alanine + Two disacharide linked murein units, tetrapeptide corsslinked tetrapeptide (A2pm->D-ala) (middle of chain)  (periplasm)
   Genes: dacB

6. Murein crosslinking transpeptidase 1B:(A2pm->A2pm) (periplasm)
   Two linked disacharide pentapeptide murein units (uncrosslinked, middle of chain) -> D-Alanyl-D-alanine + Two disacharide linked murein units, pentapeptide corsslinked tripeptide (A2pm->A2pm) (middle of chain)  (periplasm)
   Genes: AF333_RS19880 or AF333_RS24465

7. Murein L,D-carboxypeptidase (murein5px3p) (periplasm), EC 3.4.17.13
   H2O + Two disacharide linked murein units, pentapeptide corsslinked tripeptide (A2pm->A2pm) (middle of chain) -> D-Alanyl-D-alanine + Two disacharide linked murein units, tripeptide crosslinked tripeptide (A2pm->A2pm) (middle of chain)  (periplasm)

8. Murein D,D-carboxypeptidase (murein5p5p) (periplasm), EC 3.4.16.4
   H2O + Two linked disacharide pentapeptide murein units (uncrosslinked, middle of chain) -> D-Alanine + Two linked disacharide pentapeptide and tetrapeptide murein units (uncrosslinked, middle of chain)  (periplasm)
   Genes: dacB

9. Murein D,D-carboxypeptidase (murein5p4p) (periplasm), EC 3.4.16.4
   H2O + Two linked disacharide pentapeptide and tetrapeptide murein units (uncrosslinked, middle of chain) -> D-Alanine + Two linked disacharide tetrapeptide murein units (uncrosslinked, middle of chain)  (periplasm)
   Genes: dacB

10. Murein polymerizing transglycosylase 2 (three linked units)
   Undecaprenyl-diphospho-N-acetylmuramoyl-(N-acetylglucosamine)-L-ala-D-glu-meso-2,6-diaminopimeloyl-D-ala-D-ala [cytosol] + Two linked disacharide pentapeptide murein units (uncrosslinked, middle of chain) [periplasm] -> H+ [cytosol] + Undecaprenyl diphosphate [cytosol] + Three linked disacharide pentapeptide murein units (uncrosslinked, middle of chain) [periplasm]
   Genes: AF333_RS19880 or (AF333_RS19880 and murJ)

11. Murein crosslinking transpeptidase 1A:(A2pm->D-ala) (periplasm)
   Three linked disacharide pentapeptide murein units (uncrosslinked, middle of chain) -> 2 D-Alanine + Three disacharide linked murein units (pentapeptide crosslinked tetrapeptide (A2pm->D-ala) tetrapeptide corsslinked tetrapeptide (A2pm->D-ala)) (middle of chain)  (periplasm)
   Genes: AF333_RS19880 or AF333_RS07380 or AF333_RS24465

12. Murein D,D-carboxypeptidase (murein5px4px4p) (periplasm), EC 3.4.16.4
   H2O + Three disacharide linked murein units (pentapeptide crosslinked tetrapeptide (A2pm->D-ala) tetrapeptide corsslinked tetrapeptide (A2pm->D-ala)) (middle of chain) -> D-Alanine + Three disacharide linked murein units (tetrapeptide crosslinked tetrapeptide (A2pm->D-ala) & tetrapeptide corsslinked tetrapeptide (A2pm->D-ala)) (middle of chain)  (periplasm)
   Genes: dacB

Genes: pseI, AF333_RS19880, AF333_RS07380, AF333_RS24465, dacB, AF333_RS09435, AF333_RS02125, murJ